Organism: Homo sapiens

Components:
- IGFBP4 (Insulin-like growth factor-binding protein 4, UniProt P22692)
- LONP2 (Lon protease homolog 2, peroxisomal, UniProt Q86WA8)
- FGFBP2 (Fibroblast growth factor-binding protein 2, UniProt Q9BYJ0)
- RSPH9 (Radial spoke head protein 9 homolog, UniProt Q9H1X1)

hu.MAP: huMAP3_02449.1
Evidence: machine learning method evidence used in automatic assertion (ECO:0008004)

Complex: Predicted complex FGFBP2-IGFBP4-LONP2-RSPH9
Complex Portal accession: CPX-15769